Organism: Dorea longicatena. Proteins placed by automatic annotation (unreviewed entries).

Sub-pathway: cob(II)yrinate a,c-diamide from sirohydrochlorin (anaerobic route)
Step 6 of 10: cobalt-precorrin-5B (C(1))-methyltransferase (EC 2.1.1.195). Genes: cbiD (DW265_07765, A0A414SVF0)
  Co-precorrin-5B + S-adenosyl-L-methionine = Co-precorrin-6A + S-adenosyl-L-homocysteine [RHEA:26285]

Sub-pathway: adenosylcobalamin from cob(II)yrinate a,c-diamide
Step 5 of 7: adenosylcobinamide-phosphate guanylyltransferase (EC 2.7.7.62); adenosylcobinamide kinase (EC 2.7.1.156). Genes: DW265_07730 (A0A173RZF9), DW265_07720 (A0A174D2K8)
  adenosylcob(III)inamide phosphate + GTP + H(+) = adenosylcob(III)inamide-GDP + diphosphate [RHEA:22712]
  adenosylcob(III)inamide + ATP = adenosylcob(III)inamide phosphate + ADP + H(+) [RHEA:15769]
  adenosylcob(III)inamide + GTP = adenosylcob(III)inamide phosphate + GDP + H(+) [RHEA:15765]
Step 7 of 7: adenosylcobinamide-GDP ribazoletransferase (EC 2.7.8.26). Genes: cobS (DW265_07725, A0A414SVL9)
  alpha-ribazole 5'-phosphate + adenosylcob(III)inamide-GDP = adenosylcob(III)alamin 5'-phosphate + GMP + H(+) [RHEA:23560]
  alpha-ribazole + adenosylcob(III)inamide-GDP = adenosylcob(III)alamin + GMP + H(+) [RHEA:16049]

Not placed at a step:
Other members. Genes: cobJ (DW265_07750, A0A174D7Z2), cobM (DW265_07760, A0A3D0EX10), cbiC (DW265_07690, A0A3D0EXM8), cobQ (DW265_07695, A0A414SV84), cobD (DW265_07710, A0A414SVD9), cobK (DW265_07745, A0A414SVF2), cobI (DW265_06120, A0A414SXA0)

Pathway: adenosylcobalamin biosynthesis (cofactor biosynthesis) in Dorea longicatena.
